UMP biosynthesis via salvage pathway in Brasilonema sennae CENA114

Class: Pyrimidine metabolism. Proteins placed by automatic annotation (unreviewed entries).

Sub-pathway: UMP from uracil
Step 1 of 1: uracil phosphoribosyltransferase (EC 2.4.2.9). Genes: DP114_15705 (A0A856MES4), upp (DP114_26600, A0A856MNC5)
  UMP + diphosphate = 5-phospho-alpha-D-ribose 1-diphosphate + uracil [RHEA:13017]
